A KEGG organism pathway
Organism: Aurantimicrobium minutum (Prokaryotes > Bacteria > Actinomycetota > Aurantimicrobium)
Genes are placed on KEGG's reference pathway by orthology. The organism may not use every step.
Only part of this genome's gene assignments is listed here.

Reactions:
L-Leucine <=> 4-Methyl-2-oxopentanoate. L-Leucine + 2-Oxoglutarate <=> 4-Methyl-2-oxopentanoate + L-Glutamate (R01090, EC 2.6.1.42). Catalysed by branched-chain amino acid aminotransferase: AUMI_13080.
4-Methyl-2-oxopentanoate + Thiamin diphosphate => 3-Methyl-1-hydroxybutyl-ThPP. 4-Methyl-2-oxopentanoate + Thiamin diphosphate <=> 3-Methyl-1-hydroxybutyl-ThPP + CO2 (R07601, EC 1.2.4.4). Catalysed by 2-oxoisovalerate dehydrogenase E1 component subunit alpha: AUMI_113240; 2-oxoisovalerate dehydrogenase E1 component subunit beta: AUMI_113230.
3-Methyl-1-hydroxybutyl-ThPP + Enzyme N6-(lipoyl)lysine <=> [Dihydrolipoyllysine-residue (2-methylpropanoyl)transferase] S-(3-methylbutanoyl)dihydrolipoyllysine + Thiamin diphosphate (R07602, EC 1.2.4.4). Catalysed by 2-oxoisovalerate dehydrogenase E1 component subunit alpha: AUMI_113240; 2-oxoisovalerate dehydrogenase E1 component subunit beta: AUMI_113230.
[Dihydrolipoyllysine-residue (2-methylpropanoyl)transferase] S-(3-methylbutanoyl)dihydrolipoyllysine => 3-Methylbutanoyl-CoA + Enzyme N6-(dihydrolipoyl)lysine. 3-Methylbutanoyl-CoA + Enzyme N6-(dihydrolipoyl)lysine <=> CoA + [Dihydrolipoyllysine-residue (2-methylpropanoyl)transferase] S-(3-methylbutanoyl)dihydrolipoyllysine (R04097, EC 2.3.1.168). Catalysed by 2-oxoisovalerate dehydrogenase E2 component (dihydrolipoyl transacylase): AUMI_113220.
Enzyme N6-(dihydrolipoyl)lysine => Enzyme N6-(lipoyl)lysine. Enzyme N6-(dihydrolipoyl)lysine + NAD+ <=> Enzyme N6-(lipoyl)lysine + NADH + H+ (R07618, EC 1.8.1.4). Catalysed by dihydrolipoyl dehydrogenase: AUMI_14750.
Propanoyl-CoA => (S)-Methylmalonyl-CoA. ATP + Propanoyl-CoA + HCO3- <=> ADP + Orthophosphate + (S)-Methylmalonyl-CoA (R01859, EC 6.4.1.3). Catalysed by acetyl-CoA/propionyl-CoA/long-chain acyl-CoA carboxylase, biotin carboxylase, biotin carboxyl carrier protein: AUMI_11100; propionyl-CoA/long-chain acyl-CoA carboxylase carboxyl transferase subunit: AUMI_11140.
3-Methyl-2-oxobutanoic acid + Thiamin diphosphate => 2-Methyl-1-hydroxypropyl-ThPP. 3-Methyl-2-oxobutanoic acid + Thiamin diphosphate <=> 2-Methyl-1-hydroxypropyl-ThPP + CO2 (R07599, EC 1.2.4.4). Catalysed by 2-oxoisovalerate dehydrogenase E1 component subunit alpha: AUMI_113240; 2-oxoisovalerate dehydrogenase E1 component subunit beta: AUMI_113230.
2-Methyl-1-hydroxypropyl-ThPP + Enzyme N6-(lipoyl)lysine <=> [Dihydrolipoyllysine-residue (2-methylpropanoyl)transferase] S-(2-methylpropanoyl)dihydrolipoyllysine + Thiamin diphosphate (R07600, EC 1.2.4.4). Catalysed by 2-oxoisovalerate dehydrogenase E1 component subunit alpha: AUMI_113240; 2-oxoisovalerate dehydrogenase E1 component subunit beta: AUMI_113230.
(S)-3-Methyl-2-oxopentanoic acid + Thiamin diphosphate => 2-Methyl-1-hydroxybutyl-ThPP. (S)-3-Methyl-2-oxopentanoic acid + Thiamin diphosphate <=> 2-Methyl-1-hydroxybutyl-ThPP + CO2 (R07603, EC 1.2.4.4). Catalysed by 2-oxoisovalerate dehydrogenase E1 component subunit alpha: AUMI_113240; 2-oxoisovalerate dehydrogenase E1 component subunit beta: AUMI_113230.
Enzyme N6-(lipoyl)lysine + 2-Methyl-1-hydroxybutyl-ThPP => [Dihydrolipoyllysine-residue (2-methylpropanoyl)transferase] S-(2-methylbutanoyl)dihydrolipoyllysine + Thiamin diphosphate. 2-Methyl-1-hydroxybutyl-ThPP + Enzyme N6-(lipoyl)lysine <=> [Dihydrolipoyllysine-residue (2-methylpropanoyl)transferase] S-(2-methylbutanoyl)dihydrolipoyllysine + Thiamin diphosphate (R07604, EC 1.2.4.4). Catalysed by 2-oxoisovalerate dehydrogenase E1 component subunit alpha: AUMI_113240; 2-oxoisovalerate dehydrogenase E1 component subunit beta: AUMI_113230.
[Dihydrolipoyllysine-residue (2-methylpropanoyl)transferase] S-(2-methylbutanoyl)dihydrolipoyllysine => (S)-2-Methylbutanoyl-CoA + Enzyme N6-(dihydrolipoyl)lysine. (S)-2-Methylbutanoyl-CoA + Enzyme N6-(dihydrolipoyl)lysine <=> CoA + [Dihydrolipoyllysine-residue (2-methylpropanoyl)transferase] S-(2-methylbutanoyl)dihydrolipoyllysine (R03174, EC 2.3.1.168). Catalysed by 2-oxoisovalerate dehydrogenase E2 component (dihydrolipoyl transacylase): AUMI_113220.
2-Methylacetoacetyl-CoA => Propanoyl-CoA + Acetyl-CoA. Propanoyl-CoA + Acetyl-CoA <=> CoA + 2-Methylacetoacetyl-CoA (R00927, EC 2.3.1.16). Catalysed by acetyl-CoA acyltransferase: AUMI_14920.
Acetyl-CoA <=> Acetoacetyl-CoA. 2 Acetyl-CoA <=> CoA + Acetoacetyl-CoA (R00238, EC 2.3.1.16). Catalysed by acetyl-CoA acyltransferase: AUMI_14920.
[Dihydrolipoyllysine-residue (2-methylpropanoyl)transferase] S-(2-methylpropanoyl)dihydrolipoyllysine => 2-Methylpropanoyl-CoA + Enzyme N6-(dihydrolipoyl)lysine. 2-Methylpropanoyl-CoA + Enzyme N6-(dihydrolipoyl)lysine <=> CoA + [Dihydrolipoyllysine-residue (2-methylpropanoyl)transferase] S-(2-methylpropanoyl)dihydrolipoyllysine (R02662, EC 2.3.1.168). Catalysed by 2-oxoisovalerate dehydrogenase E2 component (dihydrolipoyl transacylase): AUMI_113220.
(S)-Methylmalonate semialdehyde => Methylmalonate. (S)-Methylmalonate semialdehyde + NAD+ + H2O <=> Methylmalonate + NADH + H+ (R03869, EC 1.2.1.3). Catalysed by aldehyde dehydrogenase (NAD+): AUMI_18300, AUMI_19480.
L-Valine <=> 3-Methyl-2-oxobutanoic acid. L-Valine + 2-Oxoglutarate <=> 3-Methyl-2-oxobutanoic acid + L-Glutamate (R01214, EC 2.6.1.42). Catalysed by branched-chain amino acid aminotransferase: AUMI_13080.
2-Methyl-3-oxopropanoate => Propanoyl-CoA. 2-Methyl-3-oxopropanoate + CoA + NAD+ <=> Propanoyl-CoA + CO2 + NADH + H+ (R00922, EC 1.2.1.27). Catalysed by malonate-semialdehyde dehydrogenase (acetylating) / methylmalonate-semialdehyde dehydrogenase: AUMI_19220.
L-Isoleucine <=> (S)-3-Methyl-2-oxopentanoic acid. L-Isoleucine + 2-Oxoglutarate <=> (S)-3-Methyl-2-oxopentanoic acid + L-Glutamate (R02199, EC 2.6.1.42). Catalysed by branched-chain amino acid aminotransferase: AUMI_13080.
L-3-Aminoisobutanoate <=> (S)-Methylmalonate semialdehyde. L-3-Aminoisobutanoate + 2-Oxoglutarate <=> (S)-Methylmalonate semialdehyde + L-Glutamate (R04188, EC 2.6.1.22). Catalysed by 4-aminobutyrate aminotransferase / (S)-3-amino-2-methylpropionate transaminase / 5-aminovalerate transaminase: AUMI_18480.

This pathway is Valine, leucine and isoleucine degradation - Aurantimicrobium minutum.
KEGG pathway amin00280
Class: Metabolism > Amino acid metabolism
